Oxidative phosphorylation - Brachybacterium ginsengisoli
KEGG pathway bgg00190
Organism: Brachybacterium ginsengisoli (Prokaryotes > Bacteria > Actinomycetota > Brachybacterium)
The steps and any description are KEGG's general ones. This genome's genes are matched to them by orthology.
Class: Metabolism > Energy metabolism

Reactions:
  Succinate + Quinone => Fumarate + Hydroquinone. Quinone + Succinate <=> Hydroquinone + Fumarate (R02164, EC 1.3.5.1). Catalysed by succinate dehydrogenase flavoprotein subunit: CFK41_05995; succinate dehydrogenase iron-sulfur subunit: CFK41_05990; succinate dehydrogenase cytochrome b subunit: sdhC (CFK41_06005); succinate dehydrogenase membrane anchor subunit: sdhD (CFK41_06000).

Other genes on the map:
  CFK41_02745: 6-phosphogluconate dehydrogenase [K03885; EC 1.6.5.9]
  CFK41_10175: NADH dehydrogenase FAD-containing subunit [K03885; EC 1.6.5.9]
  CFK41_09855: ubiquinol-cytochrome C reductase [K03890; EC 7.1.1.8]
  CFK41_09860: ubiquinol-cytochrome c reductase cytochrome b subunit [K03891; EC 7.1.1.8]
  CFK41_09850: cystathionine beta-lyase [K03889; EC 7.1.1.8]
  CFK41_09185: protoheme IX farnesyltransferase [K02257; EC 2.5.1.141]
  CFK41_09870: hypothetical protein [K27109; EC 7.1.1.9]
  CFK41_09845: cytochrome B [K02276; EC 7.1.1.9]
  ctaD (CFK41_09875): cytochrome c oxidase subunit I [K02274; EC 7.1.1.9]
  coxB (CFK41_09880): cytochrome c oxidase subunit II [K02275; EC 7.1.1.9]
  CFK41_07510: cytochrome ubiquinol oxidase subunit I [K00425; EC 7.1.1.7]
  cydB (CFK41_07505): cytochrome d ubiquinol oxidase subunit II [K00426; EC 7.1.1.7]
  CFK41_07055: F0F1 ATP synthase subunit alpha [K02111; EC 7.1.2.2, 7.2.2.1]
  atpD (CFK41_07065): F0F1 ATP synthase subunit beta [K02112; EC 7.1.2.2, 7.2.2.1]
  CFK41_07060: F0F1 ATP synthase subunit gamma [K02115]
  CFK41_07050: F0F1 ATP synthase subunit delta [K02113]
  CFK41_07070: hypothetical protein [K02114]
  atpB (CFK41_07035): ATP synthase F0 subunit A [K02108]
  CFK41_07045: F0F1 ATP synthase subunit B [K02109]
  atpE (CFK41_07040): ATP synthase F0 subunit C [K02110]
  CFK41_10525: inorganic pyrophosphatase [K01507; EC 3.6.1.1]
  ppk2 (CFK41_04435): polyphosphate kinase 2 [K22468; EC 2.7.4.34]

Modules complete in this genome:
  Succinate dehydrogenase, prokaryotes (M00149)
  Cytochrome bc1 complex respiratory unit (M00151)
  Cytochrome c oxidase, prokaryotes (M00155)
  F-type ATPase, prokaryotes and chloroplasts (M00157)
